Quorum sensing - Caenibius tardaugens
KEGG pathway ntd02024
Organism: Caenibius tardaugens (Prokaryotes > Bacteria > Alphaproteobacteria > Caenibius)
The steps and any description are KEGG's general ones. This genome's genes are matched to them by orthology.
Class: Cellular Processes > Cellular community - prokaryotes

Interactions and regulation (reference wiring, genes placed by orthology):
* EGO55_06650 [cciR] represses expression of EGO55_06650 [cciR].
* EGO55_06900 [crp] induces expression of EGO55_09350 [zur].

Genes:
* EGO55_19640: RNA chaperone Hfq [K03666]
* trpE (EGO55_19965): anthranilate synthase component I [K01657; EC 4.1.3.27]
* EGO55_19975: aminodeoxychorismate/anthranilate synthase component II [K01658; EC 4.1.3.27]
* EGO55_00160: 3-deoxy-7-phosphoheptulonate synthase class II [K01626; EC 2.5.1.54]
* EGO55_15355: DNA-binding response regulator [K07667]
* trbB (EGO55_03695): P-type conjugative transfer ATPase TrbB [K20527; EC 7.4.2.8]
* trbB (EGO55_07535): P-type conjugative transfer ATPase TrbB [K20527; EC 7.4.2.8]
* trbB (EGO55_09035): P-type conjugative transfer ATPase TrbB [K20527; EC 7.4.2.8]
* EGO55_03700: conjugal transfer protein TrbC [K20528]
* EGO55_07530: conjugal transfer protein TrbC [K20528]
* EGO55_09040: conjugal transfer protein TrbC [K20528]
* EGO55_03705: conjugal transfer protein [K20529]
* EGO55_07525: conjugal transfer protein [K20529]
* EGO55_09045: conjugal transfer protein [K20529]
* EGO55_03710: conjugal transfer protein TrbE [K20530; EC 7.4.2.8]
* EGO55_07520: conjugal transfer protein TrbE [K20530; EC 7.4.2.8]
* EGO55_09050: conjugal transfer protein TrbE [K20530; EC 7.4.2.8]
* trbJ (EGO55_03715): P-type conjugative transfer protein TrbJ [K20266]
* trbJ (EGO55_07515): P-type conjugative transfer protein TrbJ [K20266]
* trbJ (EGO55_09055): P-type conjugative transfer protein TrbJ [K20266]
* trbL (EGO55_03725): P-type conjugative transfer protein TrbL [K07344]
* trbL (EGO55_07505): P-type conjugative transfer protein TrbL [K07344]
* trbL (EGO55_09065): P-type conjugative transfer protein TrbL [K07344]
* EGO55_03730: conjugal transfer protein TrbF [K20531]
* EGO55_07500: conjugal transfer protein TrbF [K20531]
* EGO55_09070: conjugal transfer protein TrbF [K20531]
* trbG (EGO55_03735): P-type conjugative transfer protein TrbG [K20532]
* trbG (EGO55_07495): P-type conjugative transfer protein TrbG [K20532]
* trbG (EGO55_09075): P-type conjugative transfer protein TrbG [K20532]
* EGO55_03740: TrbI/VirB10 family protein [K20533]
* EGO55_07490: TrbI/VirB10 family protein [K20533]
* EGO55_09080: TrbI/VirB10 family protein [K20533]
* EGO55_16180: hypothetical protein [K01728; EC 4.2.2.2]
* EGO55_06650: helix-turn-helix transcriptional regulator [K19731]
* EGO55_20225: enoyl-CoA hydratase [K13816]
* EGO55_08400: long-chain fatty acid--CoA ligase [K01897; EC 6.2.1.3]
* EGO55_08720: long-chain fatty acid--CoA ligase [K01897; EC 6.2.1.3]
* EGO55_18075: long-chain fatty acid--CoA ligase [K01897; EC 6.2.1.3]
* EGO55_06900: Crp/Fnr family transcriptional regulator [K10914]
* EGO55_09350: transcriptional repressor [K09823]
* ribA (EGO55_09660): GTP cyclohydrolase II [K01497; EC 3.5.4.25]
* EGO55_18190: multidrug efflux protein [K18307]
* EGO55_02605: efflux transporter outer membrane subunit [K18139]
* EGO55_03230: efflux transporter outer membrane subunit [K18139]
* EGO55_14485: efflux transporter outer membrane subunit [K18139]
* EGO55_14535: efflux transporter outer membrane subunit [K18139]
* EGO55_17595: efflux transporter outer membrane subunit [K18139]
* EGO55_18550: efflux transporter outer membrane subunit [K18139]
* EGO55_11410: peptide ABC transporter substrate-binding protein [K02035]
* yidC (EGO55_11705): membrane protein insertase YidC [K03217]
* secE (EGO55_11150): preprotein translocase subunit SecE [K03073]
* secG (EGO55_19950): preprotein translocase subunit SecG [K03075]
* secY (EGO55_01040): preprotein translocase subunit SecY [K03076]
* yajC (EGO55_15185): preprotein translocase subunit YajC [K03210]
* secA (EGO55_01845): preprotein translocase subunit SecA [K03070; EC 7.4.2.8]
* ftsY (EGO55_15530): signal recognition particle-docking protein FtsY [K03110]
* secB (EGO55_11845): protein-export chaperone SecB [K03071]
* EGO55_01405: signal recognition particle protein [K03106; EC 3.6.5.4]
* EGO55_12160: hypothetical protein [K01114; EC 3.1.4.3]
